Methanogenesis from methylamine in Methanosarcina barkeri 3

Class: One-carbon metabolism. Proteins placed by automatic annotation (unreviewed entries).

Member: [methylamine--corrinoid protein] Co-methyltransferase (EC 2.1.1.248). Genes: MSBR3_0508 (A0A0E3SIE0), MSBR3_2284 (A0A0E3SMX0), MSBR3_2282 (A0A0E3WXD2)
  Co(I)-[methylamine-specific corrinoid protein] + methylamine + H(+) = methyl-Co(III)-[methylamine-specific corrinoid protein] + NH4(+) [RHEA:26059]
